Protoheme biosynthesis in Rattus norvegicus

Class: Porphyrin-containing compound metabolism. Proteins placed by automatic annotation (unreviewed entries).

Sub-pathway: protoheme from protoporphyrin-IX
Step 1 of 1: protoporphyrin ferrochelatase (EC 4.98.1.1). Genes: Fech (D3ZBM3)
  heme b + 2 H(+) = protoporphyrin IX + Fe(2+) [RHEA:22584]
